Redox homeostasis > thiol-based redox regulation
Cucumis sativus, MapMan bin assignment (MapMan store resource 536)

Identifier: 10.4
Parent bin: Redox homeostasis
Child terms with annotated genes: Redox homeostasis > thiol-based redox regulation > thioredoxin reductase activities (6); Redox homeostasis > thiol-based redox regulation > peroxiredoxin activities (6); Redox homeostasis > thiol-based redox regulation > thioredoxin activities (29); Redox homeostasis > thiol-based redox regulation > methionine sulfoxide reductase activities (5)

Redox homeostasis > thiol-based redox regulation > thioredoxin reductase activities (6):
- csav3_6g047950
- csav3_5g029240
- csav3_5g037480
- csav3_4g011840
- csav3_3g000140
- csav3_ung157170

Redox homeostasis > thiol-based redox regulation > peroxiredoxin activities (6):
csav3_1g045760, csav3_3g015450, csav3_3g036750, csav3_3g037760, csav3_6g002530, csav3_6g015110

Redox homeostasis > thiol-based redox regulation > thioredoxin activities (29):
csav3_1g005620, csav3_1g011310, csav3_1g044160, csav3_2g024440, csav3_2g029110, csav3_2g029120, csav3_2g029130, csav3_2g031280, csav3_3g003280, csav3_3g008080, csav3_3g041740, csav3_3g043360, csav3_3g045510, csav3_3g046100, csav3_4g027270, csav3_4g030690, csav3_5g008560, csav3_5g008640, csav3_5g008650, csav3_5g032200, csav3_5g036090, csav3_5g039280, csav3_5g039610, csav3_5g039620, csav3_5g039630,
csav3_5g039640, csav3_6g035850, csav3_6g046770, csav3_6g052830

Redox homeostasis > thiol-based redox regulation > methionine sulfoxide reductase activities (5):
- csav3_7g007300
- csav3_6g046980
- csav3_3g013910
- csav3_4g032740
- csav3_1g000860
